EMBL GEMs Couchioplanes caeruleus subsp caeruleus DSM 43634: Transport, Inner Membrane
Organism: Couchioplanes caeruleus subsp caeruleus DSM 43634
107 reactions and 66 genes.
The model file names no subsystems; reactions are grouped by the subsystem or pathway that their identifiers have in BiGG, VMH, KEGG or MetaCyc, so a group may be only a fragment of its pathway.

reaction | equation | compartment | EC | gene rule | PMID
1,2 diacylglycerol transport via flipping (periplasm to cytoplasm, n-C16:0) | 1,2-Diacyl-sn-glycerol (dihexadecanoyl, n-C16:0) [periplasm] => 1,2-Diacyl-sn-glycerol (dihexadecanoyl, n-C16:0) [cytosol] | several | - | - | -
1,2 diacylglycerol transport via flipping (periplasm to cytoplasm, n-C18:1) | 1,2-Diacyl-sn-glycerol (dioctadec-11-enoyl, n-C18:1) [periplasm] => 1,2-Diacyl-sn-glycerol (dioctadec-11-enoyl, n-C18:1) [cytosol] | several | - | - | -
2-Acyl-sn-glycero-3-phosphoethanolamine (n-C14:1) transporter via facilitated diffusion (periplasm) | 2-Acyl-sn-glycero-3-phosphoethanolamine (n-C14:1) [periplasm] => 2-Acyl-sn-glycero-3-phosphoethanolamine (n-C14:1) [cytosol] | several | - | - | -
2-Acyl-sn-glycero-3-phosphoethanolamine (n-C16:0) transporter via facilitated diffusion (periplasm) | 2-Acyl-sn-glycero-3-phosphoethanolamine (n-C16:0) [periplasm] => 2-Acyl-sn-glycero-3-phosphoethanolamine (n-C16:0) [cytosol] | several | - | - | -
2-Acyl-sn-glycero-3-phosphoethanolamine (n-C18:0) transporter via facilitated diffusion (periplasm) | 2-Acyl-sn-glycero-3-phosphoethanolamine (n-C18:0) [periplasm] => 2-Acyl-sn-glycero-3-phosphoethanolamine (n-C18:0) [cytosol] | several | - | - | -
2-Acyl-sn-glycero-3-phosphoglycerol (n-C12:0) transporter via facilitated diffusion (periplasm) | 2-Acyl-sn-glycero-3-phosphoglycerol (n-C12:0) [periplasm] => 2-Acyl-sn-glycero-3-phosphoglycerol (n-C12:0) [cytosol] | several | - | - | -
2-Acyl-sn-glycero-3-phosphoglycerol (n-C14:0) transporter via facilitated diffusion (periplasm) | 2-Acyl-sn-glycero-3-phosphoglycerol (n-C14:0) [periplasm] => 2-Acyl-sn-glycero-3-phosphoglycerol (n-C14:0) [cytosol] | several | - | - | -
2-Acyl-sn-glycero-3-phosphoglycerol (n-C14:1) transporter via facilitated diffusion (periplasm) | 2-Acyl-sn-glycero-3-phosphoglycerol (n-C14:1) [periplasm] => 2-Acyl-sn-glycero-3-phosphoglycerol (n-C14:1) [cytosol] | several | - | - | -
2-Acyl-sn-glycero-3-phosphoglycerol (n-C16:0) transporter via facilitated diffusion (periplasm) | 2-Acyl-sn-glycero-3-phosphoglycerol (n-C16:0) [periplasm] => 2-Acyl-sn-glycero-3-phosphoglycerol (n-C16:0) [cytosol] | several | - | - | -
2-Acyl-sn-glycero-3-phosphoglycerol (n-C18:0) transporter via facilitated diffusion (periplasm) | 2-Acyl-sn-glycero-3-phosphoglycerol (n-C18:0) [periplasm] => 2-Acyl-sn-glycero-3-phosphoglycerol (n-C18:0) [cytosol] | several | - | - | -
2-Acyl-sn-glycero-3-phosphoglycerol (n-C18:1) transporter via facilitated diffusion (periplasm) | 2-Acyl-sn-glycero-3-phosphoglycerol (n-C18:1) [periplasm] => 2-Acyl-sn-glycero-3-phosphoglycerol (n-C18:1) [cytosol] | several | - | - | -
2DHGLCNkt tpp | H+ [periplasm] + 2-Dehydro-D-gluconate [periplasm] => H+ [cytosol] + 2-Dehydro-D-gluconate [cytosol] | several | - | - | -
4-hydroxybenzoaldehyde transport in via proton symport  (periplasm) | H+ [periplasm] + 4-Hydroxybenzaldehyde [periplasm] => H+ [cytosol] + 4-Hydroxybenzaldehyde [cytosol] | several | - | - | -
4 hydroxyphenylacetate transport in via proton symport periplasm | H+ [periplasm] + 4-Hydroxyphenylacetate [periplasm] => H+ [cytosol] + 4-Hydroxyphenylacetate [cytosol] | several | - | WP_071804396.1 or WP_071806384.1 | -
Acetate reversible transport via proton symport (periplasm) | Acetate [periplasm] + H+ [periplasm] <=> Acetate [cytosol] + H+ [cytosol] | several | - | WP_071807996.1 | -
Na+/Acetate symport (periplasm) | Acetate [periplasm] + Sodium [periplasm] <=> Acetate [cytosol] + Sodium [cytosol] | several | - | WP_071807996.1 | -
Adenosine transport in via proton symport (periplasm) | Adenosine [periplasm] + H+ [periplasm] <=> Adenosine [cytosol] + H+ [cytosol] | several | - | - | -
D-alanyl-D-alanine (DalaDala) transport via ABC system (periplasm) | ATP [cytosol] + H2O [cytosol] + D-Alanyl-D-alanine [periplasm] => ADP [cytosol] + D-Alanyl-D-alanine [cytosol] + H+ [cytosol] + Phosphate [cytosol] | several | - | (WP_071802870.1 and WP_071802871.1 and WP_071802988.1 and WP_071805806.1 and WP_071808859.1) or (WP_071802870.1 and WP_071802871.1 and WP_071802988.1 and WP_071808859.1 and WP_084556058.1) | -
L-aspartate transport in via proton symport (periplasm) | L-Aspartate [periplasm] + H+ [periplasm] => L-Aspartate [cytosol] + H+ [cytosol] | several | - | - | -
Butanesulfonate transport via ABC system (periplasm) | ATP [cytosol] + H2O [cytosol] + Butanesulfonate [periplasm] => ADP [cytosol] + Butanesulfonate [cytosol] + H+ [cytosol] + Phosphate [cytosol] | several | - | (WP_071803825.1 and WP_071808903.1 and WP_084556192.1) or (WP_071806925.1 and WP_071806926.1 and WP_071808903.1) | -
Butyrate transport via proton symport, reversible (periplasm) | Butyrate (n-C4:0) [periplasm] + H+ [periplasm] <=> Butyrate (n-C4:0) [cytosol] + H+ [cytosol] | several | - | WP_071807996.1 | -
Butyrate transport via sodium symport (periplasm) | Butyrate (n-C4:0) [periplasm] + Sodium [periplasm] => Butyrate (n-C4:0) [cytosol] + Sodium [cytosol] | several | - | WP_071807996.1 | -
Calcium transport via ABC system (periplasm) | ATP [cytosol] + H2O [cytosol] + Calcium [periplasm] => ADP [cytosol] + Calcium [cytosol] + H+ [cytosol] + Phosphate [cytosol] | several | 3.6.3.8 | WP_071802631.1 | -
Cellobiose transport via PEPPyr PTS | Phosphoenolpyruvate [cytosol] + Cellobiose [extracellular space] => Pyruvate [cytosol] + 6pgg c [cytosol] | several | - | - | -
Pyruvate reversible transport via proton symport (periplasm) | H+ [periplasm] + Pyruvate [periplasm] <=> H+ [cytosol] + Pyruvate [cytosol] | several | - | WP_071807996.1 | -
L-Cysteinylglycine (Cys-Gly) transport via ABC system (periplasm) | ATP [cytosol] + H2O [cytosol] + Cys-Gly [periplasm] => ADP [cytosol] + Cys-Gly [cytosol] + H+ [cytosol] + Phosphate [cytosol] | several | - | (WP_071802870.1 and WP_071802871.1 and WP_071802988.1 and WP_071805806.1 and WP_071808859.1) or (WP_071802870.1 and WP_071802871.1 and WP_071802988.1 and WP_071808859.1 and WP_084556058.1) | -
Copper transport via ABC system (periplasm) | ATP [cytosol] + H2O [cytosol] + Cu2+ [periplasm] => ADP [cytosol] + Cu2+ [cytosol] + H+ [cytosol] + Phosphate [cytosol] | several | 3.6.3.4 | WP_071807724.1 and WP_071807727.1 and WP_071808067.1 | -
Cytidine transport in via proton symport (periplasm) | Cytidine [periplasm] + H+ [periplasm] <=> Cytidine [cytosol] + H+ [cytosol] | several | - | - | -
D-alanine transport in via proton symport (periplasm) | D-Alanine [periplasm] + H+ [periplasm] => D-Alanine [cytosol] + H+ [cytosol] | several | - | - | -
D-lactate transport via proton symport (periplasm) | H+ [periplasm] + D-Lactate [periplasm] <=> H+ [cytosol] + D-Lactate [cytosol] | several | - | WP_071807265.1 | -
Ethanesulfonate transport via ABC system (periplasm) | ATP [cytosol] + H2O [cytosol] + Ethanesulfonate [periplasm] => ADP [cytosol] + Ethanesulfonate [cytosol] + H+ [cytosol] + Phosphate [cytosol] | several | - | WP_071806925.1 and WP_071806926.1 and WP_071808903.1 | -
Fatty-acid--CoA ligase (butanoate transport via vectoral Co-A coupling) | ATP [cytosol] + Coenzyme A [cytosol] + Butyrate (n-C4:0) [periplasm] + H+ [periplasm] => AMP [cytosol] + Butanoyl-CoA [cytosol] + H+ [cytosol] + Diphosphate [cytosol] | several | - | WP_071807108.1 | -
Iron (III) transport via ABC system (GTP) (periplasm) | GTP [cytosol] + H2O [cytosol] + Fe3+ [periplasm] => Fe3+ [cytosol] + GDP [cytosol] + H+ [cytosol] + Phosphate [cytosol] | several | - | WP_084556786.1 | -
Enterochelin transport2 via ABC system periplasm | ATP [cytosol] + Enterochelin [cytosol] + H2O [cytosol] => ADP [cytosol] + H+ [cytosol] + Phosphate [cytosol] + Enterochelin [periplasm] | several | - | WP_071806163.1 | -
Enterochelin transport (secretion) | Enterochelin [cytosol] + H+ [periplasm] => H+ [cytosol] + Enterochelin [periplasm] | several | - | WP_071803072.1 or WP_084556589.1 | -
D-galactose transport in via proton symport (periplasm) | D-Galactose [periplasm] + H+ [periplasm] => D-Galactose [cytosol] + H+ [cytosol] | several | - | WP_071803262.1 or WP_084557817.1 | -
D-gluconate transport via proton symport, reversible (periplasm) | D-Gluconate [periplasm] + H+ [periplasm] <=> D-Gluconate [cytosol] + H+ [cytosol] | several | - | - | -
D-glucose transport in via proton symport (periplasm) | D-Glucose [periplasm] + H+ [periplasm] => D-Glucose [cytosol] + H+ [cytosol] | several | - | WP_071803262.1 or WP_084557817.1 | -
D-glucuronate transport via proton symport, reversible (periplasm) | D-Glucuronate [periplasm] + H+ [periplasm] <=> D-Glucuronate [cytosol] + H+ [cytosol] | several | - | WP_071807374.1 | -
L-glutamine transport via ABC system (periplasm) | ATP [cytosol] + H2O [cytosol] + L-Glutamine [periplasm] => ADP [cytosol] + L-Glutamine [cytosol] + H+ [cytosol] + Phosphate [cytosol] | several | 3.6.3.21 | WP_071805330.1 and WP_071805332.1 | -
Glyceraldehyde facilitated diffusion (periplasm) | D-Glyceraldehyde [periplasm] <=> D-Glyceraldehyde [cytosol] | several | - | WP_071807457.1 | -
D-glycerate transport via proton symport, reversible (periplasm) | (R)-Glycerate [periplasm] + H+ [periplasm] <=> (R)-Glycerate [cytosol] + H+ [cytosol] | several | - | WP_071806384.1 | -
Glycolate transport via proton symport, reversible (periplasm) | Glycolate [periplasm] + H+ [periplasm] <=> Glycolate [cytosol] + H+ [cytosol] | several | - | WP_071807265.1 | -
Glycerol transport via channel (periplasm) | Glycerol [cytosol] <=> Glycerol [periplasm] | several | - | WP_071807457.1 (can also be spontaneous) | -
Guanosine transport in via proton symport (periplasm) | Guanosine [periplasm] + H+ [periplasm] => Guanosine [cytosol] + H+ [cytosol] | several | - | - | -
Reduced glutathione via ABC system (periplasm) | ATP [cytosol] + H2O [cytosol] + Reduced glutathione [periplasm] => ADP [cytosol] + Reduced glutathione [cytosol] + H+ [cytosol] + Phosphate [cytosol] | several | - | (WP_071807144.1 and WP_071807145.1 and WP_071807146.1 and WP_071810115.1) or (WP_071807144.1 and WP_071807146.1 and WP_071810112.1 and WP_071810115.1) | -
H2O transport via diffusion (periplasm) | H2O [periplasm] <=> H2O [cytosol] | several | - | WP_084556080.1 (can also be spontaneous) | -
Hexanoate transport via proton symport, reversible (periplasm) | H+ [periplasm] + Hexanoate (n-C6:0) [periplasm] <=> H+ [cytosol] + Hexanoate (n-C6:0) [cytosol] | several | - | - | -
L-histidine transport via ABC system (periplasm) | ATP [cytosol] + H2O [cytosol] + L-Histidine [periplasm] => ADP [cytosol] + H+ [cytosol] + L-Histidine [cytosol] + Phosphate [cytosol] | several | 3.6.3.21 | WP_071805330.1 and WP_071805332.1 | -
L-isoleucine transport via ABC system (periplasm) | ATP [cytosol] + H2O [cytosol] + L-Isoleucine [periplasm] => ADP [cytosol] + H+ [cytosol] + L-Isoleucine [cytosol] + Phosphate [cytosol] | several | - | (WP_071804755.1 and WP_071804756.1 and WP_071805336.1 and WP_071805355.1 and WP_071808901.1) or (WP_071804757.1 and WP_071805337.1 and WP_071805338.1 and WP_071805339.1 and WP_071805355.1) or (WP_071805336.1 and WP_071805337.1 and WP_071805338.1 and WP_071805339.1 and WP_071805355.1) | -
Isethionate transport via ABC system (periplasm) | ATP [cytosol] + H2O [cytosol] + Isethionic acid [periplasm] => ADP [cytosol] + H+ [cytosol] + Isethionic acid [cytosol] + Phosphate [cytosol] | several | - | (WP_071803825.1 and WP_071808903.1 and WP_084556192.1) or (WP_071806925.1 and WP_071806926.1 and WP_071808903.1) | -
Lactose transport via proton aniport (periplasm) | Lactose [cytosol] + H+ [periplasm] => H+ [cytosol] + Lactose [periplasm] | several | - | WP_071806608.1 | -
L-leucine transport via ABC system (periplasm) | ATP [cytosol] + H2O [cytosol] + L-Leucine [periplasm] => ADP [cytosol] + H+ [cytosol] + L-Leucine [cytosol] + Phosphate [cytosol] | several | - | (WP_071804755.1 and WP_071804756.1 and WP_071805336.1 and WP_071805355.1 and WP_071808901.1) or (WP_071804757.1 and WP_071805337.1 and WP_071805338.1 and WP_071805339.1 and WP_071805355.1) or (WP_071805336.1 and WP_071805337.1 and WP_071805338.1 and WP_071805339.1 and WP_071805355.1) | -
Methanesulfonate transport via ABC system (periplasm) | ATP [cytosol] + H2O [cytosol] + Methanesulfonate [periplasm] => ADP [cytosol] + H+ [cytosol] + Methanesulfonate [cytosol] + Phosphate [cytosol] | several | - | WP_071806925.1 and WP_071806926.1 and WP_071808903.1 | -
Phosphatidate transport via ABC system (n-C18:1, periplasm) | ATP [cytosol] + H2O [cytosol] + 1,2-dioctadec-11-enoyl-sn-glycerol 3-phosphate [cytosol] => ADP [cytosol] + H+ [cytosol] + Phosphate [cytosol] + 1,2-dioctadec-11-enoyl-sn-glycerol 3-phosphate [periplasm] | several | - | WP_071803529.1 | -
Phenylacetic acid transport via sodium symport MSF | Sodium [periplasm] + Phenylacetic acid [periplasm] <=> Sodium [cytosol] + Phenylacetic acid [cytosol] | several | - | - | -
Phosphatidylethanolamine transport via ABC system (n-C12:0, periplasm) | ATP [cytosol] + H2O [cytosol] + Phosphatidylethanolamine (didodecanoyl, n-C12:0) [cytosol] => ADP [cytosol] + H+ [cytosol] + Phosphate [cytosol] + Phosphatidylethanolamine (didodecanoyl, n-C12:0) [periplasm] | several | - | WP_071803529.1 or WP_084556002.1 | -
Phosphatidylethanolamine transport via ABC system (n-C14:0, periplasm) | ATP [cytosol] + H2O [cytosol] + Phosphatidylethanolamine (ditetradecanoyl, n-C14:0) [cytosol] => ADP [cytosol] + H+ [cytosol] + Phosphate [cytosol] + Phosphatidylethanolamine (ditetradecanoyl, n-C14:0) [periplasm] | several | - | WP_071803529.1 | -
Phosphatidylethanolamine transport via ABC system (n-C14:1, periplasm) | ATP [cytosol] + H2O [cytosol] + Phosphatidylethanolamine (ditetradec-7-enoyl, n-C14:1) [cytosol] => ADP [cytosol] + H+ [cytosol] + Phosphate [cytosol] + Phosphatidylethanolamine (ditetradec-7-enoyl, n-C14:1) [periplasm] | several | - | WP_071803529.1 | -
Phosphatidylethanolamine transport via ABC system (n-C16:0, periplasm) | ATP [cytosol] + H2O [cytosol] + Phosphatidylethanolamine (dihexadecanoyl, n-C16:0) [cytosol] => ADP [cytosol] + H+ [cytosol] + Phosphate [cytosol] + Phosphatidylethanolamine (dihexadecanoyl, n-C16:0) [periplasm] | several | - | WP_071803529.1 or WP_084556002.1 | -
Phosphatidylethanolamine transport via ABC system (n-C16:1, periplasm) | ATP [cytosol] + H2O [cytosol] + Phosphatidylethanolamine (dihexadec-9enoyl, n-C16:1) [cytosol] => ADP [cytosol] + H+ [cytosol] + Phosphate [cytosol] + Phosphatidylethanolamine (dihexadec-9enoyl, n-C16:1) [periplasm] | several | - | WP_071803529.1 or WP_084556002.1 | -
Phosphatidylethanolamine transport via ABC system (n-C18:0, periplasm) | ATP [cytosol] + H2O [cytosol] + Phosphatidylethanolamine (dioctadecanoyl, n-C18:0) [cytosol] => ADP [cytosol] + H+ [cytosol] + Phosphate [cytosol] + Phosphatidylethanolamine (dioctadecanoyl, n-C18:0) [periplasm] | several | - | WP_071803529.1 or WP_084556002.1 | -
Phosphatidylethanolamine transport via ABC system (n-C18:1, periplasm) | ATP [cytosol] + H2O [cytosol] + Phosphatidylethanolamine (dioctadec-11-enoyl, n-C18:1) [cytosol] => ADP [cytosol] + H+ [cytosol] + Phosphate [cytosol] + Phosphatidylethanolamine (dioctadec-11-enoyl, n-C18:1) [periplasm] | several | - | WP_071803529.1 or WP_084556002.1 | -
Phosphatidylglycerol transport via ABC system (n-C12:0, periplasm) | ATP [cytosol] + H2O [cytosol] + Phosphatidylglycerol (didodecanoyl, n-C12:0) [cytosol] => ADP [cytosol] + H+ [cytosol] + Phosphate [cytosol] + Phosphatidylglycerol (didodecanoyl, n-C12:0) [periplasm] | several | - | WP_071803529.1 | -
Phosphatidylglycerol transport via ABC system (n-C14:0, periplasm) | ATP [cytosol] + H2O [cytosol] + Phosphatidylglycerol (ditetradecanoyl, n-C14:0) [cytosol] => ADP [cytosol] + H+ [cytosol] + Phosphate [cytosol] + Phosphatidylglycerol (ditetradecanoyl, n-C14:0) [periplasm] | several | - | WP_071803529.1 | -
Phosphatidylglycerol transport via ABC system (n-C14:1, periplasm) | ATP [cytosol] + H2O [cytosol] + Phosphatidylglycerol (ditetradec-7-enoyl, n-C14:1) [cytosol] => ADP [cytosol] + H+ [cytosol] + Phosphate [cytosol] + Phosphatidylglycerol (ditetradec-7-enoyl, n-C14:1) [periplasm] | several | - | WP_071803529.1 | -
Phosphatidylglycerol transport via ABC system (n-C16:0, periplasm) | ATP [cytosol] + H2O [cytosol] + Phosphatidylglycerol (dihexadecanoyl, n-C16:0) [cytosol] => ADP [cytosol] + H+ [cytosol] + Phosphate [cytosol] + Phosphatidylglycerol (dihexadecanoyl, n-C16:0) [periplasm] | several | - | WP_071803529.1 | -
Phosphatidylglycerol transport via ABC system (n-C18:0, periplasm) | ATP [cytosol] + H2O [cytosol] + Phosphatidylglycerol (dioctadecanoyl, n-C18:0) [cytosol] => ADP [cytosol] + H+ [cytosol] + Phosphate [cytosol] + Phosphatidylglycerol (dioctadecanoyl, n-C18:0) [periplasm] | several | - | WP_071803529.1 | -
Phosphatidylglycerol transport via ABC system (n-C18:1, periplasm) | ATP [cytosol] + H2O [cytosol] + Phosphatidylglycerol (dioctadec-11-enoyl, n-C18:1) [cytosol] => ADP [cytosol] + H+ [cytosol] + Phosphate [cytosol] + Phosphatidylglycerol (dioctadec-11-enoyl, n-C18:1) [periplasm] | several | - | WP_071803529.1 | -
Phosphatidylglycerophosphate transport via ABC system (n-C14:1, periplasm) | ATP [cytosol] + H2O [cytosol] + Phosphatidylglycerophosphate (ditetradec-7-enoyl, n-C14:1) [cytosol] => ADP [cytosol] + H+ [cytosol] + Phosphate [cytosol] + Phosphatidylglycerophosphate (ditetradec-7-enoyl, n-C14:1) [periplasm] | several | - | WP_071803529.1 | -
Phosphatidylglycerophosphate transport via ABC system (n-C16:0, periplasm) | ATP [cytosol] + H2O [cytosol] + Phosphatidylglycerophosphate (dihexadecanoyl, n-C16:0) [cytosol] => ADP [cytosol] + H+ [cytosol] + Phosphate [cytosol] + Phosphatidylglycerophosphate (dihexadecanoyl, n-C16:0) [periplasm] | several | - | WP_071803529.1 or WP_084556002.1 | -
Phosphatidylglycerophosphate transport via ABC system (n-C18:1, periplasm) | ATP [cytosol] + H2O [cytosol] + Phosphatidylglycerophosphate (dioctadec-11-enoyl, n-C18:1) [cytosol] => ADP [cytosol] + H+ [cytosol] + Phosphate [cytosol] + Phosphatidylglycerophosphate (dioctadec-11-enoyl, n-C18:1) [periplasm] | several | - | WP_071803529.1 or WP_084556002.1 | -
Protoheme transport via ABC system (periplasm) | ATP [cytosol] + H2O [cytosol] + Protoheme [cytosol] => ADP [cytosol] + H+ [cytosol] + Phosphate [cytosol] + Protoheme [periplasm] | several | 3.6.3.41 | - | -
Inorganic diphosphatase (one proton translocation) (periplasm) | H2O [cytosol] + Diphosphate [cytosol] => 2 Phosphate [cytosol] + H+ [periplasm] | several | 3.6.1.1 | WP_071809385.1 | -
H+/Propionate symporter (periplasm) | H+ [periplasm] + Propionate (n-C3:0) [periplasm] => H+ [cytosol] + Propionate (n-C3:0) [cytosol] | several | - | WP_071807996.1 | -
Na+/Propionate symporter (periplasm) | Sodium [periplasm] + Propionate (n-C3:0) [periplasm] => Sodium [cytosol] + Propionate (n-C3:0) [cytosol] | several | - | WP_071807996.1 | -
L-Prolinylglycine (Pro-Gly) transport via ABC system (periplasm) | ATP [cytosol] + H2O [cytosol] + L-Prolinylglycine [periplasm] => ADP [cytosol] + H+ [cytosol] + Phosphate [cytosol] + L-Prolinylglycine [cytosol] | several | - | (WP_071802870.1 and WP_071802871.1 and WP_071802988.1 and WP_071805806.1 and WP_071808859.1) or (WP_071802870.1 and WP_071802871.1 and WP_071802988.1 and WP_071808859.1 and WP_084556058.1) | -
Putrescine transport via ABC system (periplasm) | ATP [cytosol] + H2O [cytosol] + Putrescine [periplasm] => ADP [cytosol] + H+ [cytosol] + Phosphate [cytosol] + Putrescine [cytosol] | several | 3.6.3.31 | WP_071802977.1 and WP_071802978.1 and WP_071802980.1 and WP_084556070.1 | -
Putrescine transport in via proton symport | H+ [periplasm] + Putrescine [periplasm] => H+ [cytosol] + Putrescine [cytosol] | several | - | WP_071803516.1 | -
Pyruvate transport via sodium symport | Sodium [periplasm] + Pyruvate [periplasm] => Sodium [cytosol] + Pyruvate [cytosol] | several | - | WP_071807996.1 | -
D-ribose transport via ABC system (periplasm) | ATP [cytosol] + H2O [cytosol] + D-Ribose [periplasm] => ADP [cytosol] + H+ [cytosol] + Phosphate [cytosol] + D-Ribose [cytosol] | several | 3.6.3.17 | WP_071803269.1 or (WP_071805146.1 and WP_071807499.1 and WP_071807500.1) | -
Salmochelin S4 transport via ABC system periplasm | ATP [cytosol] + H2O [cytosol] + Salmochelin-S4 [cytosol] => ADP [cytosol] + H+ [cytosol] + Phosphate [cytosol] + Salmochelin-S4 [periplasm] | several | - | WP_071806163.1 | -
Salicin transport via PEPPyr  periplasm | Phosphoenolpyruvate [cytosol] + Salicin [periplasm] => Pyruvate [cytosol] + Salicin 6-phosphate [cytosol] | several | - | - | -
Spermidine transport via ABC system (periplasm) | ATP [cytosol] + H2O [cytosol] + Spermidine [periplasm] => ADP [cytosol] + H+ [cytosol] + Phosphate [cytosol] + Spermidine [cytosol] | several | 3.6.3.31 | WP_071802977.1 and WP_071802978.1 and WP_071802980.1 and WP_084556070.1 | -
Sulfoacetate transport via ABC system (periplasm) | ATP [cytosol] + H2O [cytosol] + Sulfoacetate [periplasm] => ADP [cytosol] + H+ [cytosol] + Phosphate [cytosol] + Sulfoacetate [cytosol] | several | - | WP_071806925.1 and WP_071806926.1 and WP_071808903.1 | -
D Tartrate facilitated transport periplasm | D-tartrate [periplasm] <=> D-tartrate [cytosol] | several | - | - | -
Taurine transport via ABC system (periplasm) | ATP [cytosol] + H2O [cytosol] + Taurine [periplasm] => ADP [cytosol] + H+ [cytosol] + Phosphate [cytosol] + Taurine [cytosol] | several | 3.6.3.36 | (WP_071803825.1 and WP_071808903.1 and WP_084556192.1) or (WP_071806925.1 and WP_071806926.1 and WP_071808903.1) | -
Thymidine transport in via proton symport (periplasm) | H+ [periplasm] + Thymidine [periplasm] <=> H+ [cytosol] + Thymidine [cytosol] | several | - | - | -
Urea transport via facilitate diffusion (periplasm) | Urea [periplasm] <=> Urea [cytosol] | several | - | WP_071807457.1 | -
Uridine transport in via proton symport (periplasm) | H+ [periplasm] + Uridine [periplasm] <=> H+ [cytosol] + Uridine [cytosol] | several | - | - | -
L-valine transport via ABC system (periplasm) | ATP [cytosol] + H2O [cytosol] + L-Valine [periplasm] => ADP [cytosol] + H+ [cytosol] + Phosphate [cytosol] + L-Valine [cytosol] | several | - | (WP_071804755.1 and WP_071804756.1 and WP_071805336.1 and WP_071805355.1 and WP_071808901.1) or (WP_071804757.1 and WP_071805337.1 and WP_071805338.1 and WP_071805339.1 and WP_071805355.1) or (WP_071805336.1 and WP_071805337.1 and WP_071805338.1 and WP_071805339.1 and WP_071805355.1) | -
L-arabinose transport via proton symport (periplasm) | L-Arabinose [periplasm] + H+ [periplasm] <=> L-Arabinose [cytosol] + H+ [cytosol] | several | - | WP_071803262.1 | -
L-arabinose transport via proton antiport (periplasm) | L-Arabinose [cytosol] + H+ [periplasm] => H+ [cytosol] + L-Arabinose [periplasm] | several | - | WP_071806608.1 | -
L-arginine transport via ABC system (periplasm) | ATP [cytosol] + H2O [cytosol] + L-Arginine [periplasm] => ADP [cytosol] + L-Arginine [cytosol] + H+ [cytosol] + Phosphate [cytosol] | several | 3.6.3.21 | WP_071805330.1 and WP_071805332.1 | -
L-arginine transport out via proton antiport (cytoplasm to periplasm) | L-Arginine [cytosol] + H+ [periplasm] => H+ [cytosol] + L-Arginine [periplasm] | several | - | WP_071808086.1 | -
Arsenate reversible transport via symport (periplasm) | H+ [periplasm] + Arsenate [periplasm] <=> Arsenate [cytosol] + H+ [cytosol] | several | - | WP_071809605.1 | -
Arsenate transporter via sodium antiport (periplasm) | Arsenate [cytosol] + Sodium [periplasm] => Sodium [cytosol] + Arsenate [periplasm] | several | - | - | -
L-cysteine uptake via ABC system (periplasm) | ATP [cytosol] + H2O [cytosol] + L-Cysteine [periplasm] => ADP [cytosol] + L-Cysteine [cytosol] + H+ [cytosol] + Phosphate [cytosol] | several | 3.6.3.21 | WP_071805332.1 and WP_071808008.1 and WP_071810227.1 | -
L-cysteine export via facilitated transport | L-Cysteine [cytosol] => L-Cysteine [periplasm] | several | - | WP_071810324.1 | -
D-arabinose transport via proton symport (periplasm) | H+ [periplasm] + D Arabinose [periplasm] => H+ [cytosol] + D Arabinose [cytosol] | several | - | WP_071803262.1 | -
D-arabinose transport via proton antiport (periplasm) | H+ [periplasm] + D Arabinose [cytosol] => H+ [cytosol] + D Arabinose [periplasm] | several | - | WP_071804855.1 or WP_071806608.1 | -
L-lysine transport via ABC system (periplasm) | ATP [cytosol] + H2O [cytosol] + L-Lysine [periplasm] => ADP [cytosol] + H+ [cytosol] + L-Lysine [cytosol] + Phosphate [cytosol] | several | 3.6.3.21 | WP_071805330.1 and WP_071805332.1 | -
L-lysine transport out via proton antiport (cytoplasm to periplasm) | L-Lysine [cytosol] + H+ [periplasm] => H+ [cytosol] + L-Lysine [periplasm] | several | - | WP_071802639.1 or WP_071808086.1 | -
Melibiose transport in via symport (periplasm) | H+ [periplasm] + Melibiose [periplasm] => H+ [cytosol] + Melibiose [cytosol] | several | - | - | -
Melibiose transport in via antiport (periplasm) | Melibiose [cytosol] + H+ [periplasm] => H+ [cytosol] + Melibiose [periplasm] | several | - | WP_071806608.1 | -
L-threonine transport via ABC system (periplasm) | ATP [cytosol] + H2O [cytosol] + L-Threonine [periplasm] => ADP [cytosol] + H+ [cytosol] + Phosphate [cytosol] + L-Threonine [cytosol] | several | - | (WP_071804757.1 and WP_071805337.1 and WP_071805338.1 and WP_071805339.1 and WP_071805355.1) or (WP_071805336.1 and WP_071805337.1 and WP_071805338.1 and WP_071805339.1 and WP_071805355.1) | -
L-threonine efflux transport via proton antiport (periplasm) | L-Threonine [cytosol] + H+ [periplasm] => H+ [cytosol] + L-Threonine [periplasm] | several | - | WP_084556832.1 | -